L-lysine biosynthesis via DAP pathway in Chromohalobacter marismortui

Class: Amino-acid biosynthesis. Proteins placed by automatic annotation (unreviewed entries).

Sub-pathway: (S)-tetrahydrodipicolinate from L-aspartate
Step 1 of 4: aspartate kinase (EC 2.7.2.4). Genes: C8E00_102492 (A0A4R7NTH0)
  L-aspartate + ATP = 4-phospho-L-aspartate + ADP [RHEA:23776]
Step 2 of 4: aspartate-semialdehyde dehydrogenase (EC 1.2.1.11). Genes: asd (C8E00_10621, A0A4R7NJA3)
  L-aspartate 4-semialdehyde + phosphate + NADP(+) = 4-phospho-L-aspartate + NADPH + H(+) [RHEA:24284]
Step 3 of 4: 4-hydroxy-tetrahydrodipicolinate synthase (EC 4.3.3.7). Genes: dapA (C8E00_10886, A0A4R7NG27)
  L-aspartate 4-semialdehyde + pyruvate = (2S,4S)-4-hydroxy-2,3,4,5-tetrahydrodipicolinate + H2O + H(+) [RHEA:34171]
Step 4 of 4: 4-hydroxy-tetrahydrodipicolinate reductase (EC 1.17.1.8). Genes: dapB (C8E00_11040, A0A4V3F2U8)
  (S)-2,3,4,5-tetrahydrodipicolinate + NAD(+) + H2O = (2S,4S)-4-hydroxy-2,3,4,5-tetrahydrodipicolinate + NADH + H(+) [RHEA:35323]
  (S)-2,3,4,5-tetrahydrodipicolinate + NADP(+) + H2O = (2S,4S)-4-hydroxy-2,3,4,5-tetrahydrodipicolinate + NADPH + H(+) [RHEA:35331]

Sub-pathway: LL-2,6-diaminopimelate from (S)-tetrahydrodipicolinate (succinylase route)
Step 1 of 3: 2,3,4,5-tetrahydropyridine-2,6-dicarboxylate N-succinyltransferase (EC 2.3.1.117). Genes: dapD (C8E00_102574, A0A4R7NUB6)
  (S)-2,3,4,5-tetrahydrodipicolinate + succinyl-CoA + H2O = (S)-2-succinylamino-6-oxoheptanedioate + CoA [RHEA:17325]
Step 3 of 3: succinyl-diaminopimelate desuccinylase (EC 3.5.1.18). Genes: dapE (C8E00_102575, A0A4R7NTW7)
  N-succinyl-(2S,6S)-2,6-diaminopimelate + H2O = (2S,6S)-2,6-diaminopimelate + succinate [RHEA:22608]

Sub-pathway: DL-2,6-diaminopimelate from LL-2,6-diaminopimelate
Step 1 of 1: diaminopimelate epimerase (EC 5.1.1.7). Genes: dapF (C8E00_11068, A0A4R7NET4)
  (2S,6S)-2,6-diaminopimelate = meso-2,6-diaminopimelate [RHEA:15393]

Sub-pathway: L-lysine from DL-2,6-diaminopimelate
Step 1 of 1: diaminopimelate decarboxylase (EC 4.1.1.20). Genes: lysA (C8E00_11067, A0A4R7NF69)
  meso-2,6-diaminopimelate + H(+) = L-lysine + CO2 [RHEA:15101]
